L-arginine biosynthesis in Dothidotthia symphoricarpi CBS 119687

Class: Amino-acid biosynthesis. Proteins placed by automatic annotation (unreviewed entries).

Sub-pathway: L-arginine from L-ornithine and carbamoyl phosphate
Step 3 of 3: argininosuccinate lyase (EC 4.3.2.1). Genes: P153DRAFT_313466 (A0A6A6AJ40)
  2-(N(omega)-L-arginino)succinate = fumarate + L-arginine [RHEA:24020]

Sub-pathway: N(2)-acetyl-L-ornithine from L-glutamate
Step 1 of 4: amino-acid N-acetyltransferase (EC 2.3.1.1). Genes: P153DRAFT_348986 (A0A6A6A132)
  L-glutamate + acetyl-CoA = N-acetyl-L-glutamate + CoA + H(+) [RHEA:24292]
Step 1 of 4: amino-acid N-acetyltransferase (EC 2.3.1.1); glutamate N-acetyltransferase (EC 2.3.1.35). Genes: P153DRAFT_367665 (A0A6A6ABE6)
  L-glutamate + acetyl-CoA = N-acetyl-L-glutamate + CoA + H(+) [RHEA:24292]
  N(2)-acetyl-L-ornithine + L-glutamate = N-acetyl-L-glutamate + L-ornithine [RHEA:15349]
Step 2 of 4: acetylglutamate kinase (EC 2.7.2.8). Genes: P153DRAFT_287969 (A0A6A6AJH4)
  N-acetyl-L-glutamate + ATP = N-acetyl-L-glutamyl 5-phosphate + ADP [RHEA:14629]

Not placed at a step:
Other members. Genes: P153DRAFT_303195 (A0A6A5ZYN0), P153DRAFT_287816 (A0A6A6AI37)
